Pathway: Phenazine biosynthesis - Gluconobacter frateurii
KEGG pathway gfa00405
Organism: Gluconobacter frateurii (Prokaryotes > Bacteria > Alphaproteobacteria > Gluconobacter)
The steps and any description are KEGG's general ones. This genome's genes are matched to them by orthology.
Class: Metabolism > Biosynthesis of other secondary metabolites

Reactions:
  (5S,6S)-6-Amino-5-hydroxycyclohexa-1,3-diene-1-carboxylate <=> (1R,6S)-6-Amino-5-oxocyclohex-2-ene-1-carboxylate (R09707, EC 5.3.3.17). Catalysed by trans-2,3-dihydro-3-hydroxyanthranilate isomerase: MKW11_02935.
  Chorismate => Anthranilate. Chorismate + L-Glutamine <=> Anthranilate + Pyruvate + L-Glutamate (R00986, EC 4.1.3.27). Catalysed by anthranilate synthase component I: trpE (MKW11_14390); anthranilate synthase component II: MKW11_14395.
